Protoporphyrin-IX biosynthesis in Cryptococcus wingfieldii CBS 7118

Class: Porphyrin-containing compound metabolism. Proteins placed by automatic annotation (unreviewed entries).

Sub-pathway: 5-aminolevulinate from glycine
Step 1 of 1: 5-aminolevulinate synthase (EC 2.3.1.37). Genes: L198_03628 (A0A1E3JC09)
  succinyl-CoA + glycine + H(+) = 5-aminolevulinate + CO2 + CoA [RHEA:12921]

Sub-pathway: coproporphyrinogen-III from 5-aminolevulinate
Step 1 of 4: porphobilinogen synthase (EC 4.2.1.24). Genes: L198_05030 (A0A1E3J004)
  2 5-aminolevulinate = porphobilinogen + 2 H2O + H(+) [RHEA:24064]
Step 4 of 4: uroporphyrinogen decarboxylase (EC 4.1.1.37). Genes: L198_07469 (A0A1E3IBA3)
  uroporphyrinogen III + 4 H(+) = coproporphyrinogen III + 4 CO2 [RHEA:19865]

Sub-pathway: protoporphyrin-IX from protoporphyrinogen-IX
Step 1 of 1: protoporphyrinogen oxidase (EC 1.3.3.4). Genes: L198_04712 (A0A1E3J5D0)
  protoporphyrinogen IX + 3 O2 = protoporphyrin IX + 3 H2O2 [RHEA:25576]

Not placed at a step:
Other members. Genes: L198_02959 (A0A1E3JIG8), L198_02678 (A0A1E3JP87)
